MapMan bin: Multi-process regulation > RAM (Regulation of Ace2 and Morphogenesis) signalling
Species: Eucalyptus grandis
Database: MapMan bin assignment (PLAZA 5.0)
Identifier: 27.12
Parent bin: Multi-process regulation
Child terms with annotated genes: Multi-process regulation > RAM (Regulation of Ace2 and Morphogenesis) signalling > protein kinase component (NDR) (5); Multi-process regulation > RAM (Regulation of Ace2 and Morphogenesis) signalling > NDR-activator component (MOB1/2) (3); Multi-process regulation > RAM (Regulation of Ace2 and Morphogenesis) signalling > protein kinase component (SIK1) (1); Multi-process regulation > RAM (Regulation of Ace2 and Morphogenesis) signalling > scaffold component (MO25) (2); Multi-process regulation > RAM (Regulation of Ace2 and Morphogenesis) signalling > scaffold component (FRY) (1)

Multi-process regulation > RAM (Regulation of Ace2 and Morphogenesis) signalling > protein kinase component (NDR) (5):
- Eucgr.F00222
- LOC104414480 (serine/threonine-protein kinase tricornered)
- LOC104428127 (serine/threonine-protein kinase 38-like)
- LOC104437864 (serine/threonine-protein kinase tricornered)
- LOC104438068 (serine/threonine-protein kinase tricornered)

Multi-process regulation > RAM (Regulation of Ace2 and Morphogenesis) signalling > NDR-activator component (MOB1/2) (3):
Eucgr.F00932 LOC104436422 LOC104442362

Multi-process regulation > RAM (Regulation of Ace2 and Morphogenesis) signalling > protein kinase component (SIK1) (1):
- LOC104453884 (germinal center kinase 1)

Multi-process regulation > RAM (Regulation of Ace2 and Morphogenesis) signalling > scaffold component (MO25) (2):
- LOC104445627 (putative MO25-like protein At5g47540)
- LOC104440758 (calcium-binding protein 39)

Multi-process regulation > RAM (Regulation of Ace2 and Morphogenesis) signalling > scaffold component (FRY) (1):
- LOC104419461 (uncharacterized LOC104419461)
